# Ubiquinone and other terpenoid-quinone biosynthesis - Mycolicibacterium parafortuitum
KEGG pathway mpat00130
Organism: Mycolicibacterium parafortuitum (Prokaryotes > Bacteria > Actinomycetota > Mycolicibacterium)
The steps and any description are KEGG's general ones. This genome's genes are matched to them by orthology.
Only part of this genome's gene assignments is listed here.
Class: Metabolism > Metabolism of cofactors and vitamins

Ubiquinone (UQ), also called coenzyme Q, and plastoquinone (PQ) are electron carriers in oxidative phosphorylation and photosynthesis, respectively. The quinoid nucleus of ubiquinone is derived from the shikimate pathway; 4-hydroxybenzoate is directly formed from chorismate in bacteria, while it can be formed from either chorismate or tyrosine in yeast. The following biosynthesis of terpenoid moiety involves reactions of prenylation, decarboxylation, and three hydroxylations alternating with three methylations. The order of these reactions are somewhat different between bacteria and yeast. Phylloquinone (vitamin K1), menaquinone (vitamin K2), and tocopherol (vitamin E) are fat-soluble vitamins. Phylloquinone is a compound present in all photosynthetic plants serving as a cofactor for photosystem I-mediated electron transport. Menaquinone is an obligatory component of the electron-transfer pathway in bacteria.

Menaquinone biosynthesis, chorismate (+ polyprenyl-PP) => menaquinol (module M00116, partly present)
1. Chorismate <=> Isochorismate. Reaction R01717.
2. Isochorismate => 2-Succinyl-5-enolpyruvyl-6-hydroxy-3-cyclohexene-1-carboxylate. Isochorismate + 2-Oxoglutarate <=> 2-Succinyl-5-enolpyruvyl-6-hydroxy-3-cyclohexene-1-carboxylate + CO2 (R08165, EC 2.2.1.9). Catalysed by 2-succinyl-5-enolpyruvyl-6-hydroxy-3-cyclohexene-1-carboxylate synthase: menD (MPNTM1_00473).
3. 2-Succinyl-5-enolpyruvyl-6-hydroxy-3-cyclohexene-1-carboxylate => (1R,6R)-6-Hydroxy-2-succinylcyclohexa-2,4-diene-1-carboxylate. Reaction R08166.
4. (1R,6R)-6-Hydroxy-2-succinylcyclohexa-2,4-diene-1-carboxylate => 2-Succinylbenzoate. 2-Succinylbenzoate + H2O <=> (1R,6R)-6-Hydroxy-2-succinylcyclohexa-2,4-diene-1-carboxylate (R04031, EC 4.2.1.113). Catalysed by o-succinylbenzoate synthase: menC_1 (MPNTM1_00478), menC_2 (MPNTM1_04011).
5. 2-Succinylbenzoate => 2-Succinylbenzoyl-CoA. Reaction R04030.
6. 2-Succinylbenzoyl-CoA <=> 1,4-Dihydroxy-2-naphthoyl-CoA. 2-Succinylbenzoyl-CoA <=> 1,4-Dihydroxy-2-naphthoyl-CoA + H2O (R07263, EC 4.1.3.36). Catalysed by naphthoate synthase: menB (MPNTM1_00506).
7. 1,4-Dihydroxy-2-naphthoyl-CoA => 1,4-Dihydroxy-2-naphthoate. Reaction R07262.
8. 1,4-Dihydroxy-2-naphthoate + all-trans-Polyprenyl diphosphate => Demethylmenaquinol. all-trans-Polyprenyl diphosphate + 1,4-Dihydroxy-2-naphthoate <=> Demethylmenaquinol + Diphosphate + CO2 (R10757, EC 2.5.1.74). Catalysed by 1,4-dihydroxy-2-naphthoate polyprenyltransferase: menA (MPNTM1_00521).
9. Demethylmenaquinol => Menaquinol. Demethylmenaquinol + S-Adenosyl-L-methionine <=> Menaquinol + S-Adenosyl-L-homocysteine (R09736, EC 2.1.1.163). Catalysed by demethylmenaquinone methyltransferase / 2-methoxy-6-polyprenyl-1,4-benzoquinol methylase: menG (MPNTM1_00461).

Further reactions
- 2-Methoxy-6-all-trans-polyprenyl-1,4-benzoquinol => 5-Methoxy-2-methyl-3-(all-trans-polyprenyl)benzene-1,4-diol. S-Adenosyl-L-methionine + 2-Methoxy-6-all-trans-polyprenyl-1,4-benzoquinol <=> S-Adenosyl-L-homocysteine + 5-Methoxy-2-methyl-3-(all-trans-polyprenyl)benzene-1,4-diol (R09737, EC 2.1.1.201). Catalysed by demethylmenaquinone methyltransferase / 2-methoxy-6-polyprenyl-1,4-benzoquinol methylase: menG.
- Phylloquinone => Phylloquinol. Phylloquinone + NADH + H+ <=> Phylloquinol + NAD+ (R03816, EC 1.6.5.2). Catalysed by NAD(P)H dehydrogenase (quinone): wrbA (MPNTM1_04932).
- Menaquinone => Menaquinol. Menaquinone + H+ + NADH <=> Menaquinol + NAD+ (R02964, EC 1.6.5.2). Catalysed by NAD(P)H dehydrogenase (quinone): wrbA.
- 2-Polyprenyl-6-methoxy-1,4-benzoquinone + S-Adenosyl-L-methionine <=> 2-Polyprenyl-3-methyl-6-methoxy-1,4-benzoquinone + S-Adenosyl-L-homocysteine (R08774). Catalysed by demethylmenaquinone methyltransferase / 2-methoxy-6-polyprenyl-1,4-benzoquinol methylase: menG.
